# Nucleotide metabolism > pyrimidines > catabolism > dihydropyrimidine dehydrogenase (PYD1)

Organism: Schrenkiella parvula
Source: MapMan bin assignment (PLAZA 5.0)

Genes assigned to this bin (1):
- Sp3g15930

Identifier: 6.2.4.3
Parent bin: Nucleotide metabolism > pyrimidines > catabolism
